Organism: Oropetium thomaeum
Source: MapMan bin assignment (PLAZA 5.0)

Genes assigned to this bin (3):
- Ot_Chr10_g23991
- Ot_Chr1_g19022
- Ot_Chr2_gn32355

MapMan bin: Protein homeostasis > ubiquitin-proteasome system > ubiquitin-fold protein conjugation > ubiquitin conjugation (ubiquitylation) > ubiquitin-ligase E3 activities > RING-domain E3 ligase activities > E3 ubiquitin ligase (DA2)
Identifier: 19.2.2.1.4.3.6
Parent bin: Protein homeostasis > ubiquitin-proteasome system > ubiquitin-fold protein conjugation > ubiquitin conjugation (ubiquitylation) > ubiquitin-ligase E3 activities > RING-domain E3 ligase activities
